Phosphatidylinositol phosphate biosynthesis in Phasianus colchicus

Class: Phospholipid metabolism. Proteins placed by automatic annotation (unreviewed entries).

Member: phosphatidylinositol-4,5-bisphosphate 3-kinase (EC 2.7.1.153); phosphatidylinositol 3-kinase (EC 2.7.1.137). Genes: ENSPCLG00000021991.1 (A0A669QWI5)
  a 1,2-diacyl-sn-glycero-3-phospho-(1D-myo-inositol-4,5-bisphosphate) + ATP = a 1,2-diacyl-sn-glycero-3-phospho-(1D-myo-inositol-3,4,5-trisphosphate) + ADP + H(+) [RHEA:21292]
  a 1,2-diacyl-sn-glycero-3-phospho-(1D-myo-inositol) + ATP = a 1,2-diacyl-sn-glycero-3-phospho-(1D-myo-inositol-3-phosphate) + ADP + H(+) [RHEA:12709]
  1-octadecanoyl-2-(5Z,8Z,11Z,14Z)-eicosatetraenoyl-sn-glycero-3-phospho-1D-myo-inositol 4,5-bisphosphate + ATP = 1-octadecanoyl-2-(5Z,8Z,11Z,14Z-eicosatetraenoyl)-sn-glycero-3-phospho-(1D-myo-inositol 3,4,5-triphosphate) + ADP + H(+) [RHEA:43396]
Member: phosphatidylinositol-4,5-bisphosphate 3-kinase (EC 2.7.1.153); non-specific serine/threonine protein kinase (EC 2.7.11.1); phosphatidylinositol 3-kinase (EC 2.7.1.137); phosphatidylinositol-4-phosphate 3-kinase (EC 2.7.1.154). Genes: PIK3CG (A0A669P016)
  a 1,2-diacyl-sn-glycero-3-phospho-(1D-myo-inositol-4,5-bisphosphate) + ATP = a 1,2-diacyl-sn-glycero-3-phospho-(1D-myo-inositol-3,4,5-trisphosphate) + ADP + H(+) [RHEA:21292]
  L-seryl-[protein] + ATP = O-phospho-L-seryl-[protein] + ADP + H(+) [RHEA:17989]
  a 1,2-diacyl-sn-glycero-3-phospho-(1D-myo-inositol) + ATP = a 1,2-diacyl-sn-glycero-3-phospho-(1D-myo-inositol-3-phosphate) + ADP + H(+) [RHEA:12709]
  a 1,2-diacyl-sn-glycero-3-phospho-(1D-myo-inositol 4-phosphate) + ATP = a 1,2-diacyl-sn-glycero-3-phospho-(1D-myo-inositol-3,4-bisphosphate) + ADP + H(+) [RHEA:18373]
Member: phosphatidylinositol-4,5-bisphosphate 3-kinase (EC 2.7.1.153); non-specific serine/threonine protein kinase (EC 2.7.11.1); phosphatidylinositol 3-kinase (EC 2.7.1.137). Genes: PIK3CA (A0A669QWD7)
  a 1,2-diacyl-sn-glycero-3-phospho-(1D-myo-inositol-4,5-bisphosphate) + ATP = a 1,2-diacyl-sn-glycero-3-phospho-(1D-myo-inositol-3,4,5-trisphosphate) + ADP + H(+) [RHEA:21292]
  L-seryl-[protein] + ATP = O-phospho-L-seryl-[protein] + ADP + H(+) [RHEA:17989]
  a 1,2-diacyl-sn-glycero-3-phospho-(1D-myo-inositol) + ATP = a 1,2-diacyl-sn-glycero-3-phospho-(1D-myo-inositol-3-phosphate) + ADP + H(+) [RHEA:12709]
  1-octadecanoyl-2-(5Z,8Z,11Z,14Z)-eicosatetraenoyl-sn-glycero-3-phospho-1D-myo-inositol 4,5-bisphosphate + ATP = 1-octadecanoyl-2-(5Z,8Z,11Z,14Z-eicosatetraenoyl)-sn-glycero-3-phospho-(1D-myo-inositol 3,4,5-triphosphate) + ADP + H(+) [RHEA:43396]
  1,2-dioctanoyl-sn-glycero-3-phospho-(1D-myo-inositol-4,5-bisphosphate) + ATP = 1,2-dioctanoyl-sn-glycero-3-phospho-(1D-myo-inositol-3,4,5-trisphosphate) + ADP + H(+) [RHEA:55632]
Member: phosphatidylinositol-4,5-bisphosphate 3-kinase (EC 2.7.1.153); non-specific serine/threonine protein kinase (EC 2.7.11.1). Genes: PIK3CB (A0A669PNX5)
  a 1,2-diacyl-sn-glycero-3-phospho-(1D-myo-inositol-4,5-bisphosphate) + ATP = a 1,2-diacyl-sn-glycero-3-phospho-(1D-myo-inositol-3,4,5-trisphosphate) + ADP + H(+) [RHEA:21292]
  L-seryl-[protein] + ATP = O-phospho-L-seryl-[protein] + ADP + H(+) [RHEA:17989]
  1-octadecanoyl-2-(5Z,8Z,11Z,14Z)-eicosatetraenoyl-sn-glycero-3-phospho-1D-myo-inositol 4,5-bisphosphate + ATP = 1-octadecanoyl-2-(5Z,8Z,11Z,14Z-eicosatetraenoyl)-sn-glycero-3-phospho-(1D-myo-inositol 3,4,5-triphosphate) + ADP + H(+) [RHEA:43396]
Member: phosphatidylinositol-4,5-bisphosphate 3-kinase (EC 2.7.1.153). Genes: ENSPCLG00000021991.1 (A0A669R1W7)
  a 1,2-diacyl-sn-glycero-3-phospho-(1D-myo-inositol-4,5-bisphosphate) + ATP = a 1,2-diacyl-sn-glycero-3-phospho-(1D-myo-inositol-3,4,5-trisphosphate) + ADP + H(+) [RHEA:21292]
  1-octadecanoyl-2-(5Z,8Z,11Z,14Z)-eicosatetraenoyl-sn-glycero-3-phospho-1D-myo-inositol 4,5-bisphosphate + ATP = 1-octadecanoyl-2-(5Z,8Z,11Z,14Z-eicosatetraenoyl)-sn-glycero-3-phospho-(1D-myo-inositol 3,4,5-triphosphate) + ADP + H(+) [RHEA:43396]
Member: phosphatidylinositol-4,5-bisphosphate 3-kinase (EC 2.7.1.153); phosphatidylinositol 3-kinase (EC 2.7.1.137). Genes: ENSPCLG00000021991.1 (A0A669QWP9)
  a 1,2-diacyl-sn-glycero-3-phospho-(1D-myo-inositol-4,5-bisphosphate) + ATP = a 1,2-diacyl-sn-glycero-3-phospho-(1D-myo-inositol-3,4,5-trisphosphate) + ADP + H(+) [RHEA:21292]
  1-octadecanoyl-2-(5Z,8Z,11Z,14Z)-eicosatetraenoyl-sn-glycero-3-phospho-1D-myo-inositol 4,5-bisphosphate + ATP = 1-octadecanoyl-2-(5Z,8Z,11Z,14Z-eicosatetraenoyl)-sn-glycero-3-phospho-(1D-myo-inositol 3,4,5-triphosphate) + ADP + H(+) [RHEA:43396]
  a 1,2-diacyl-sn-glycero-3-phospho-(1D-myo-inositol) + ATP = a 1,2-diacyl-sn-glycero-3-phospho-(1D-myo-inositol-3-phosphate) + ADP + H(+) [RHEA:12709]
